Glycerol degradation I

Organism: Triticum turgidum
Source: Plant Reactome R-TTU-1119321; GO: glycerol catabolic process (GO:0019563)

Inferred computationally, by protein orthology, from the curated rice pathway; names of forms and residue numbers follow that pathway's proteins.

Part of: Carbohydrate metabolism

Steps in order:

Step 1. Glycerol kinase
ATP + Glycerol → ADP + G3P
Compartment: cytosol
Enzyme or catalyst: glycerol kinase, glycerol kinase activity (EC 2.7.1.30)
Where:
  G3P = sn-glycerol 3-phosphate(2-)
  glycerol kinase = any of Homologues of FGGY family of carbohydrate kinases (LOC_OS04G55410), Homologues of FGGY family of carbohydrate kinases (LOC_OS02G08130)
  Homologues of FGGY family of carbohydrate kinases (LOC_OS04G55410) = any of TRITD2Bv1G240330, TRITD2Av1G276380
  Homologues of FGGY family of carbohydrate kinases (LOC_OS02G08130) = any of TRITD6Av1G055970, TRITD6Bv1G066780, TRITD6Bv1G066880
Followed by: step 2

Step 2. Glycerol-3-phosphate dehydrogenase
G3P + ubiquinone → DHAP + ubiquinol
Compartment: cytosol
Enzyme or catalyst: Homologues of glycerol-3-phosphate dehydrogenase (LOC_Os04g14790), glycerol-3-phosphate dehydrogenase (quinone) activity (EC 1.1.5.3)
Where:
  ubiquinone = ubiquinones
  DHAP = glycerone phosphate(2-)
  Homologues of glycerol-3-phosphate dehydrogenase (LOC_Os04g14790) = any of TRITD2Av1G016210, TRITD2Bv1G021480

Members (7): TRITD2Av1G016210, TRITD2Av1G276380, TRITD2Bv1G021480, TRITD2Bv1G240330, TRITD6Av1G055970, TRITD6Bv1G066780, TRITD6Bv1G066880